Organism: Mycoplana dimorpha. Proteins placed by automatic annotation (unreviewed entries).

Sub-pathway: D-alanine from L-alanine
Step 1 of 1: alanine racemase (EC 5.1.1.1). Genes: C7449_104507 (A0A2T5B8W3), C7449_101452 (A0A2T5BII9)
  L-alanine = D-alanine [RHEA:20249]

Pathway: D-alanine biosynthesis (amino-acid biosynthesis) in Mycoplana dimorpha.
